One subsystem of EMBL GEMs Lentibacillus halodurans CGMCC 1 3702, a genome-scale metabolic model of Lentibacillus halodurans CGMCC 1 3702: 3 reactions and 7 genes.
The model file names no subsystems; reactions are grouped by the subsystem or pathway that their identifiers have in BiGG, VMH, KEGG or MetaCyc, so a group may be only a fragment of its pathway.

1. Acyl-CoA dehydrogenase (butanoyl-CoA), EC 1.3.99.2
   Crotonoyl-CoA + H+ + NADH -> Butanoyl-CoA + NAD+  (cytosol)
   Genes: WP_090232771.1 or WP_090234630.1 or WP_090239500.1 or WP_090239503.1

2. Acyl-CoA dehydrogenase (hexanoyl-CoA), EC 1.3.1.44
   H+ + Trans-Hex-2-enoyl-CoA + NADH -> Hexanoyl-CoA (n-C6:0CoA) + NAD+  (cytosol)
   Genes: WP_090239500.1 or WP_090239503.1

3. Fatty acid  CoA ligase  tetradecanoate
   ATP + CoA + Tetradecanoate (n-C14:0) -> AMP + Diphosphate + Tetradecanoyl-CoA (n-C14:0CoA)  (cytosol)
   Genes: WP_090232767.1 or WP_090233479.1 or WP_090239122.1

Genes: WP_090232771.1, WP_090234630.1, WP_090239500.1, WP_090239503.1, WP_090232767.1, WP_090233479.1, WP_090239122.1

Subsystem: Fatty Acid Degradation